Molybdopterin biosynthesis in Leptolyngbya boryana IAM M-101

Genome GCF_002142475.1 (Cyanobacteriota); 10 of 12 orthologous groups present.

- ModA, ABC-type molybdate transport system, periplasmic component (COG0725): LBWT_RS11645 (WP_036046141.1, 265 aa)
- ModB, ABC-type molybdate transport system, permease component (COG4149): LBWT_RS32640 (WP_017289008.1, 233 aa)
- MoaA, GTP 3',8-cyclase MoaA (COG2896; EC 4.1.99.22): LBWT_RS08280 (WP_017289707.1, 328 aa)
  GTP + AH2 + S-adenosyl-L-methionine = (8S)-3',8-cyclo-7,8-dihydroguanosine 5'-triphosphate + 5'-deoxyadenosine + L-methionine + A + H(+)
- MoaC, Molybdenum cofactor biosynthesis enzyme MoaC (COG0315; EC 4.6.1.17): LBWT_RS00130 (WP_017291379.1, 168 aa)
  (8S)-3',8-cyclo-7,8-dihydroguanosine 5'-triphosphate = cyclic pyranopterin phosphate + diphosphate
- MoaE, Molybdopterin synthase catalytic subunit MoaE (COG0314; EC 2.8.1.12): LBWT_RS13170 (WP_017288699.1, 157 aa)
  2 [molybdopterin-synthase sulfur-carrier protein]-C-terminal-Gly-aminoethanethioate + cyclic pyranopterin phosphate + H2O = molybdopterin + 2 [molybdopterin-synthase sulfur-carrier protein]-C-terminal Gly-Gly + 2 H(+)
- MoaD, Molybdopterin synthase sulfur carrier subunit MoaD (COG1977; EC 2.8.1.12): LBWT_RS18050 (WP_017287722.1, 85 aa), LBWT_RS18060 (WP_017287720.1, 91 aa)
  2 [molybdopterin-synthase sulfur-carrier protein]-C-terminal-Gly-aminoethanethioate + cyclic pyranopterin phosphate + H2O = molybdopterin + 2 [molybdopterin-synthase sulfur-carrier protein]-C-terminal Gly-Gly + 2 H(+)
- MobA, Molybdopterin-guanine dinucleotide biosynthesis protein A (COG0746; EC 2.7.7.77): LBWT_RS28775 (WP_017291442.1, 185 aa)
  Mo-molybdopterin + GTP + H(+) = Mo-molybdopterin guanine dinucleotide + diphosphate
- ThiF, Molybdopterin biosynthesis adenylyltransferase (COG0476; EC 2.7.7.80): LBWT_RS08160 (WP_017289733.1, 392 aa), LBWT_RS11615 (WP_017289015.1, 274 aa), LBWT_RS29810 (WP_017291775.1, 275 aa)
  [molybdopterin-synthase sulfur-carrier protein]-C-terminal Gly-Gly + ATP + H(+) = [molybdopterin-synthase sulfur-carrier protein]-C-terminal Gly-Gly-AMP + diphosphate
- MoeA, Molybdopterin Mo-transferase (COG0303; EC 2.10.1.1): LBWT_RS18945 (WP_026148546.1, 409 aa)
  adenylyl-molybdopterin + molybdate = Mo-molybdopterin + AMP + H(+)
- MoaB, Molybdopterin adenylyltransferase MoaB/MogA (COG0521; EC 2.7.7.75): LBWT_RS17060 (WP_017287922.1, 167 aa)
  molybdopterin + ATP + H(+) = adenylyl-molybdopterin + diphosphate
Not found in this genome: ModC (COG4148), MobB (COG1763)
